Hexose metabolism in Vreelandella sulfidaeris

Class: Carbohydrate metabolism. Proteins placed by automatic annotation (unreviewed entries).

Member: aldose 1-epimerase (EC 5.1.3.3). Genes: DQ400_08815 (A0A365TS58)
  alpha-D-glucose = beta-D-glucose [RHEA:10264]
